Aspergillus pseudotamarii CBS 117625 v1.0 (Asppset1)

Carbohydrate-active enzymes of this genome, by CAZy family (JGI protein ids).
Taxonomy ID: 132259
Lineage: cellular organisms; Eukaryota; Opisthokonta; Fungi; Dikarya; Ascomycota; saccharomyceta; Pezizomycotina; leotiomyceta; Eurotiomycetes; Eurotiomycetidae; Eurotiales; Aspergillaceae; Aspergillus; Aspergillus subgen. Circumdati
PMID: 32107379
Glycoside Hydrolases (GH) in 331 proteins; GlycosylTransferases (GT) in 129 proteins; Polysaccharide Lyases (PL) in 27 proteins; Carbohydrate Esterases (CE) in 26 proteins; Auxiliary Activitys (AA) in 78 proteins; Carbohydrate-Binding Modules (CBM) in 57 proteins

GH1 (5): 291038; 271147; 140857; 292476; 269597
GH2 (8): 292042; 237157; 297239; 55034; 289919; 282696; 289803; 287591
GH3 (25): 296885; 238051; 283936; 283131; 294792; 281494; 293817; 269503; 262349; 295884; 294365; 293340; 252319; 268812; 268175; 296594; 270180; 177973; 89623; 291627; 290248; 294361; 269016; 295083; 68216
GH5 (14): 296490; 285663; 279020; 294115; 73664; 277473; 292639; 69948; 255743; 18149; 117659; 292506; 275407; 279957
GH5+CBM1 (1): 32630
GH6 (1): 284908
GH7 (3): 292253; 189406; 161379
GH10 (4): 295950; 296738; 270413; 294257
GH11 (4): 289022; 285015; 271282; 268605
GH12 (5): 278390; 167506; 295680; 266830; 276251
GH13 (14): 269008; 297335; 296879; 241136; 289970; 273102; 287156; 291289; 278693; 267855; 274792; 290451; 199562; 274846
GH13+GH133 (1): 268896
GH13+GT5 (3): 260215; 190884; 290122
GH15 (2): 10339; 292774
GH15+CBM20 (1): 233993
GH16 (12): 278810; 246017; 280702; 265828; 242946; 272957; 269580; 114260; 157964; 257169; 126618; 293989
GH17 (6): 100231; 238148; 285763; 280027; 247039; 283691
GH18 (15): 279907; 8144; 272613; 276569; 292496; 55638; 273241; 280234; 293823; 274689; 269730; 276621; 273220; 272353; 281813
GH18+CBM18+GH18 (1): 241718
GH20 (2): 218477; 270013
GH20+CE16 (1): 293801
GH24 (2): 279055; 241064
GH25 (1): 55085
GH26 (1): 289503
GH27 (1): 295181
GH27+CBM13 (1): 270381
GH27+CBMnc (1): 281290
GH28 (19): 270270; 284743; 284343; 291136; 291715; 295454; 277560; 273580; 296700; 290993; 279771; 240811; 291520; 288575; 290860; 270842; 277833; 270364; 290541
GH31 (12): 294230; 279073; 272400; 294064; 290988; 295093; 12246; 295289; 273379; 235155; 146765; 289310
GH32 (6): 168622; 288112; 109170; 51307; 297341; 267898
GH33 (1): 281783
GH35 (6): 277407; 272989; 291907; 288790; 281353; 291194
GH36 (3): 289507; 234081; 273655
GH37 (1): 248965
GH38 (1): 256019
GH43 (12): 292059; 249868; 243609; 281277; 282889; 237453; 269223; 219270; 296414; 291800; 270484; 292170
GH43+CBM35 (3): 269610; 292073; 277759
GH43+CBM91 (6): 280766; 294769; 81876; 283132; 281838; 267617
GH43+CBMnc (1): 290760
GH47 (6): 256777; 155663; 296522; 76566; 108558; 245555
GH51 (4): 273111; 252443; 275450; 290549
GH53 (2): 295773; 272990
GH54+CBM42 (1): 290699
GH55 (3): 291307; 284317; 232360
GH62 (2): 279315; 292130
GH63 (1): 267945
GH65 (1): 284993
GH67 (1): 290854
GH71 (6): 268959; 277966; 290995; 292596; 273246; 296990
GH71+CBM24 (1): 280720
GH71+CBM24+CBM24 (1): 271163
GH71+CBM24+CBM24+CBM24+CBM24 (1): 275454
GH72 (3): 37081; 72513; 283764
GH72+CBM43 (5): 272958; 87070; 254502; 293727; 234128
GH75 (4): 231622; 294871; 241295; 240422
GH76 (9): 94708; 296334; 291731; 271068; 267448; 292609; 280237; 291471; 273600
GH76+AA3 (1): 296896
GH78 (9): 291036; 286573; 251818; 273110; 294960; 55629; 295193; 293432; 259717
GH79 (3): 290173; 289694; 18343
GH81 (1): 273793
GH88 (3): 289063; 289858; 293853
GH89 (1): 268442
GH92 (6): 296639; 270354; 293959; 272872; 277831; 287050
GH93 (5): 259713; 293862; 273122; 239816; 271409
GH95 (2): 283986; 283107
GH105 (4): 294837; 292915; 291040; 272496
GH114 (1): 166317
GH115 (2): 296360; 291118
GH125 (1): 285875
GH128 (1): 236858
GH131 (3): 276613; 288138; 288447
GH132 (2): 284012; 233523
GH134 (3): 139795; 274801; 274900
GH135 (4): 166419; 237213; 291161; 291767
GH136 (1): 293856
GH140 (1): 285108
GH142 (1): 189084
GH154 (3): 270804; 293850; 290714
GHnc (6): 291052; 276172; 248657; 289902; 293566; 259543
GT1 (11): 245280; 289537; 273073; 67264; 270942; 297383; 248933; 267116; 270267; 292023; 293480
GT2 (16): 120593; 29527; 284586; 5770; 240181; 280641; 33910; 295062; 269566; 239777; 294002; 249582; 198708; 290789; 289413; 33976
GT3 (1): 141788
GT4 (9): 153217; 278956; 166220; 182603; 125224; 268258; 241513; 277997; 238720
GT8 (4): 92860; 268514; 47513; 250809
GT15 (3): 234535; 141542; 230725
GT20 (6): 255444; 26131; 297101; 210675; 193315; 210647
GT21 (1): 242675
GT22 (4): 286990; 283337; 233506; 273959
GT24 (1): 6949
GT31 (4): 12812; 108263; 284956; 237269
GT32 (12): 272153; 275570; 278044; 268100; 94803; 290811; 296588; 279979; 278184; 94833; 267534; 150221
GT33 (1): 295962
GT34 (2): 258346; 277446
GT35 (1): 63713
GT39 (3): 286267; 284289; 280999
GT41 (1): 273424
GT48 (1): 249080
GT50 (1): 189866
GT57 (2): 273585; 283416
GT58 (1): 288333
GT59 (1): 285220
GT61 (1): 237599
GT62 (3): 274703; 240053; 248645
GT66 (1): 205126
GT69 (3): 231903; 292082; 273359
GT71 (6): 184118; 295686; 235914; 294688; 259866; 223054
GT76 (2): 212013; 275192
GT90 (3): 285694; 293926; 237717
GT90+GT8 (1): 275400
GT91 (1): 276686
GTnc (18): 244213; 241734; 203651; 273956; 14756; 237270; 273902; 234083; 249583; 83191; 269765; 243433; 291592; 268390; 145006; 274759; 290926; 239364
PL1 (14): 293459; 291765; 295913; 66531; 296337; 291134; 279098; 289484; 289917; 295185; 294938; 110770; 280026; 234390
PL3 (3): 293288; 81603; 295142
PL4 (4): 291119; 290258; 289898; 4544
PL7 (1): 285249
PL9 (1): 295645
PL20 (1): 244238
PL26 (2): 289628; 270839
PL27 (1): 268104
CE1 (1): 282194
CE4 (2): 155217; 258569
CE4+CBM18 (1): 296047
CE5 (5): 294944; 199823; 242995; 289560; 296010
CE8 (5): 99057; 288696; 281555; 280767; 296598
CE9 (1): 206583
CE12 (4): 154722; 291783; 284467; 291030
CE16 (1): 117685
CEnc (4): 281706; 297394; 276792; 281664
AA1 (12): 293369; 290566; 292383; 272700; 247049; 294410; 278105; 278407; 290450; 253746; 293005; 281503
AA2 (3): 280300; 237503; 179071
AA3 (35): 237834; 289934; 291598; 82350; 277430; 206587; 290080; 291121; 23415; 292224; 282695; 269438; 296713; 291998; 280777; 229677; 247851; 284281; 291599; 275615; 291255; 282830; 67369; 254548; 270129; 292941; 295497; 295759; 270920; 293338; 269269; 293367; 257198; 271076; 277181
AA4 (1): 286195
AA6 (1): 268857
AA7 (1): 291485
AA8 (1): 292701
AA8+AA3 (2): 281595; 271906
AA9 (9): 143149; 269075; 245974; 268101; 295385; 281374; 289392; 242795; 290454
AA9+CBM1 (1): 279316
AA11 (4): 293547; 124856; 137035; 240399
AA13 (1): 278452
AA16 (2): 276996; 285322
CBM1+GH5 (1): 272817
CBM12 (1): 288433
CBM13 (2): 279808; 279177
CBM14 (1): 276848
CBM18+CBM18+GH18 (1): 290072
CBM18+GH16 (1): 195635
CBM21 (1): 36115
CBM32+AA5 (2): 231601; 292965
CBM48 (2): 282389; 235911
CBM48+GH13 (1): 234435
CBM50 (4): 280331; 279203; 275163; 292704
CBM50+CBM50 (1): 234674
CBM50+CBM50+CBM18+GH18 (4): 292054; 268577; 18327; 289529
CBM50+CBM50+CBM50 (1): 292055
CBM50+CBM50+CBM50+CBM50+CBM50 (1): 287236
CBM63 (1): 275150
CBM87+CE18 (1): 256093
CBMnc+GH78 (1): 269051